Organism: Zea mays
Source: MapMan bin assignment (MapMan store resource 537)

Nucleobase cation transporter (1):
LOC100216652

MapMan bin: Solute transport > carrier-mediated transport > APC superfamily > NCS-1 family
Identifier: 24.2.3.2
Parent bin: Solute transport > carrier-mediated transport > APC superfamily
Child terms with annotated genes: Solute transport > carrier-mediated transport > APC superfamily > NCS-1 family > nucleobase cation transporter (PLUTO) (1)
